One subsystem of Path2Models BMID000000140283, a genome-scale metabolic model of Listeria ivanovii (strain ATCC BAA-678 / PAM 55): 66 reactions and 45 genes.
The model assigns no subsystems; reactions are grouped by the KEGG pathway of their KEGG reaction, so a group may be only a fragment of its pathway. Arrows are two-way because the pipeline did not curate directions.

1. ATP:UMP phosphotransferase, EC 2.7.4.14, 2.7.4.22, 2.7.4.25, 2.7.4.4
   UDP + ADP <-> ATP + UMP(2-)  (intracellular)
   Genes: LIV_1264 or LIV_1919

2. UMP:diphosphate phospho-alpha-D-ribosyltransferase, EC 2.4.2.9
   uracil + 5-phosphoribosyl diphosphate <-> diphosphate(3-) + UMP(2-)  (intracellular)
   Genes: LIV_1816 or LIV_2448

3. Orotidine-5'-phosphate:diphosphate phospho-alpha-D-ribosyl-transferase, EC 2.4.2.10
   orotate + 5-phosphoribosyl diphosphate <-> diphosphate(3-) + orotidine 5'-phosphate(3-)  (intracellular)
   Genes: LIV_1807

4. orotidine-5'-phosphate carboxy-lyase (UMP-forming), EC 4.1.1.23
   H(+) + orotidine 5'-phosphate(3-) <-> CO(2) + UMP(2-)  (intracellular)
   Genes: LIV_1808

5. ATP:uridine 5'-phosphotransferase, EC 2.7.1.48
   H(+) + ADP + UMP(2-) <-> uridine + ATP  (intracellular)
   Genes: LIV_1453

6. UTP:uridine 5'-phosphotransferase, EC 2.7.1.48
   2 H(+) + UDP + UMP(2-) <-> UTP (3-) + uridine  (intracellular)
   Genes: LIV_1453

7. GTP:uridine 5'-phosphotransferase, EC 2.7.1.48
   H(+) + uridine + GTP <-> H(+) + GDP(2-) + UMP(2-)  (intracellular)
   Genes: LIV_1453

8. GTP:cytidine 5'-phosphotransferase, EC 2.7.1.-, 2.7.1.48
   H(+) + cytidine + GTP <-> H(+) + GDP(2-) + CMP  (intracellular)
   Genes: LIV_1453

9. ITP:uridine 5'-phosphotransferase, EC 2.7.1.48
   2 H(+) + UMP(2-) + IDP <-> uridine + ITP(3-)  (intracellular)
   Genes: LIV_1453

10. ITP:cytidine 5'-phosphotransferase, EC 2.7.1.48
   2 H(+) + CMP + IDP <-> cytidine + ITP(3-)  (intracellular)
   Genes: LIV_1453

11. ATP:cytidine 5'-phosphotransferase, EC 2.7.1.-, 2.7.1.48, 2.7.1.76
   H(+) + CMP + ADP <-> ATP + cytidine  (intracellular)
   Genes: LIV_1453

12. UTP:cytidine 5'-phosphotransferase, EC 2.7.1.48
   2 H(+) + UDP + CMP <-> UTP (3-) + cytidine  (intracellular)
   Genes: LIV_1453

13. dATP:cytidine 5'-phosphotransferase, EC 2.7.1.48
   H(+) + CMP + dADP <-> dATP + cytidine  (intracellular)
   Genes: LIV_1453

14. dGTP:cytidine 5'-phosphotransferase, EC 2.7.1.48
   2 H(+) + CMP + dGDP <-> cytidine + dGTP(3-)  (intracellular)
   Genes: LIV_1453

15. dTTP:cytidine 5'-phosphotransferase, EC 2.7.1.48
   2 H(+) + dTDP + CMP <-> cytidine + dTTP(3-)  (intracellular)
   Genes: LIV_1453

16. dCTP:cytidine 5'-phosphotransferase, EC 2.7.1.48
   2 H(+) + CMP + dCDP <-> cytidine + dCTP(3-)  (intracellular)
   Genes: LIV_1453

17. dUTP:cytidine 5'-phosphotransferase, EC 2.7.1.48
   2 H(+) + CMP + dUDP <-> cytidine + dUTP(3-)  (intracellular)
   Genes: LIV_1453

18. Cytidine-5'-monophosphate phosphohydrolase, EC 3.1.3.1, 3.1.3.2, 3.1.3.5
   H2O + CMP <-> cytidine + phosphate  (intracellular)
   Genes: LIV_0112

19. Cytidine aminohydrolase, EC 3.5.4.5
   H(+) + H2O + cytidine <-> NH4(+) + uridine  (intracellular)
   Genes: LIV_1420

20. UTP:ammonia ligase (ADP-forming), EC 6.3.4.2
   2 H(+) + CTP(3-) + ADP + phosphate <-> UTP (3-) + NH4(+) + ATP  (intracellular)
   Genes: LIV_2472

21. dCMP aminohydrolase, EC 3.5.4.12, 3.5.4.14
   H(+) + H2O + dCMP(2-) <-> NH4(+) + dUMP  (intracellular)
   Genes: LIV_1439

22. dUTP nucleotidohydrolase, EC 3.6.1.19, 3.6.1.23
   H2O + dUTP(3-) <-> H(+) + diphosphate(3-) + dUMP  (intracellular)
   Genes: LIV_1667

23. ATP:dUMP phosphotransferase, EC 2.7.4.14, 2.7.4.22, 2.7.4.25, 2.7.4.4, 2.7.4.9, 2.7.4.-
   dUDP + ADP <-> dUMP + ATP  (intracellular)
   Genes: LIV_2616

24. ATP:deoxyuridine 5'-phosphotransferase, EC 2.7.1.21, 2.7.1.76
   H(+) + dUMP + ADP <-> ATP + 2'-deoxyuridine  (intracellular)
   Genes: LIV_2454

25. Deoxycytidine aminohydrolase, EC 3.5.4.14, 3.5.4.5
   H(+) + H2O + 2'-deoxycytidine <-> NH4(+) + 2'-deoxyuridine  (intracellular)
   Genes: LIV_1420

26. deoxyuridine:orthophosphate 2-deoxy-D-ribosyltransferase, EC 2.4.2.1, 2.4.2.2, 2.4.2.23, 2.4.2.4
   2'-deoxyuridine + phosphate <-> uracil + 2-deoxy-alpha-D-ribose 1-phosphate(2-)  (intracellular)
   Genes: LIV_1832 or LIV_1933 or LIV_2734

27. uracil hydro-lyase (adding D-ribose 5-phosphate;pseudouridine-5'-phosphate-forming), EC 3.2.-.-, 4.2.1.70
   H2O + pseudouridine 5'-phosphate(2-) <-> uracil + D-ribose 5-phosphate  (intracellular)
   Genes: LIV_2262

28. 5,10-Methylenetetrahydrofolate:dUMP C-methyltransferase, EC 2.1.1.45
   (6R)-5,10-methylenetetrahydrofolate + dUMP <-> dTMP + dihydrofolate(2-)  (intracellular)
   Genes: LIV_1852

29. ATP:dTMP phosphotransferase, EC 2.7.4.12, 2.7.4.9
   dTDP + ADP <-> dTMP + ATP  (intracellular)
   Genes: LIV_2616

30. Thymidylate 5'-phosphohydrolase, EC 3.1.3.35, 3.1.3.5
   H2O + dTMP <-> thymidine + phosphate  (intracellular)
   Genes: LIV_0112

31. ATP:thymidine 5'-phosphotransferase, EC 2.7.1.21
   H(+) + dTMP + ADP <-> ATP + thymidine  (intracellular)
   Genes: LIV_2454

32. UTP:RNA uridylyltransferase, EC 2.7.7.48, 2.7.7.52, 2.7.7.6
   diphosphate(3-) + A 3'-phosphopolynucleotide <-> UTP (3-) + A 3'-phosphopolynucleotide  (intracellular)
   Genes: LIV_0237 or LIV_0238 or LIV_1802 or LIV_2473 or LIV_2517

33. polyribonucleotide:phosphate uridylyltransferase, EC 2.7.7.8
   UDP + A 3'-phosphopolynucleotide <-> A 3'-phosphopolynucleotide + phosphate  (intracellular)
   Genes: LIV_1282

34. CTP:RNA cytidylyltransferase (DNA-directed), EC 2.7.7.48, 2.7.7.6
   A 3'-phosphopolynucleotide + CTP(3-) <-> diphosphate(3-) + A 3'-phosphopolynucleotide  (intracellular)
   Genes: LIV_0237 or LIV_0238 or LIV_1802 or LIV_2473 or LIV_2517

35. polyribonucleotide:phosphate cytidylyltransferase, EC 2.7.7.8
   CDP + A 3'-phosphopolynucleotide <-> A 3'-phosphopolynucleotide + phosphate  (intracellular)
   Genes: LIV_1282

36. Deoxycytidine triphosphate:DNA deoxynucleotidyltransferase (DNA-directed), EC 2.7.7.7
   diphosphate(3-) + DNA <-> dCTP(3-) + DNA  (intracellular)
   Genes: LIV_0002 or LIV_0137 or LIV_1271 or LIV_1437 or LIV_1521 or LIV_1530 or LIV_2658

37. dCTP:uridine 5'-phosphotransferase, EC 2.7.1.48
   2 H(+) + dCDP + UMP(2-) <-> uridine + dCTP(3-)  (intracellular)
   Genes: LIV_1453

38. 2'-Deoxyuridine 5'-triphosphate:oxydized-thioredoxin 2'-oxidoreductase, EC 1.17.4.2
   thioredoxin + CTP(3-) <-> thioredoxin disulfide + H2O + dCTP(3-)  (intracellular)
   Genes: LIV_0256

39. ATP:dCDP phosphotransferase, EC 2.7.4.6
   H(+) + ATP + dCDP <-> dCTP(3-) + ADP  (intracellular)
   Genes: LIV_1909

40. 2'-Deoxyuridine 5'-diphosphate:oxidized-thioredoxin 2'-oxidoreductase, EC 1.17.4.1
   thioredoxin + UDP <-> thioredoxin disulfide + H2O + dUDP  (intracellular)
   Genes: LIV_2144 or LIV_2145

41. dUTP:uridine 5'-phosphotransferase, EC 2.7.1.48
   2 H(+) + dUDP + UMP(2-) <-> uridine + dUTP(3-)  (intracellular)
   Genes: LIV_1453

42. 2'-Deoxyuridine 5'-triphosphate:oxydized-thioredoxin 2'-oxidoreductase, EC 1.17.4.2
   thioredoxin disulfide + H2O + dUTP(3-) <-> UTP (3-) + thioredoxin  (intracellular)
   Genes: LIV_0256

43. NADPH:oxidized-thioredoxin oxidoreductase, EC 1.6.4.5, 1.8.1.9
   H(+) + thioredoxin disulfide + NADPH <-> thioredoxin + NADP(+)  (intracellular)
   Genes: LIV_1941 or LIV_2302 or LIV_2385

44. 2'-Deoxycytidine diphosphate:oxidized-thioredoxin 2'-oxidoreductase, EC 1.17.4.1
   thioredoxin + CDP <-> thioredoxin disulfide + H2O + dCDP  (intracellular)
   Genes: LIV_2144 or LIV_2145

45. ATP:dCMP phosphotransferase, EC 2.7.4.14, 2.7.4.25, 2.7.4.-
   dCDP + ADP <-> dCMP(2-) + ATP  (intracellular)
   Genes: LIV_1919

46. 2'-Deoxycytidine 5'-monophosphate phosphohydrolase, EC 3.1.3.-, 3.1.3.5
   H2O + dCMP(2-) <-> 2'-deoxycytidine + phosphate  (intracellular)
   Genes: LIV_0112

47. dCDP nucleotidohydrolase, EC 3.6.1.12, 3.6.1.15, 3.6.1.19, 3.6.1.6, 3.6.1.9
   H2O + dCDP <-> H(+) + dCMP(2-) + phosphate  (intracellular)
   Genes: LIV_1919

48. ATP:UDP phosphotransferase, EC 2.7.4.6
   H(+) + UDP + ATP <-> UTP (3-) + ADP  (intracellular)
   Genes: LIV_1909

49. UTP:L-glutamine amido-ligase (ADP-forming), EC 6.3.4.2
   2 H(+) + CTP(3-) + ADP + L-glutamate + phosphate <-> UTP (3-) + H2O + ATP + L-glutamine zwitterion  (intracellular)
   Genes: LIV_2472

50. hydrogen-carbonate:L-glutamine amido-ligase (ADP-forming, carbamate-phosphorylating), EC 6.3.5.5
   H2O + 2 ATP + L-glutamine zwitterion + bicarbonate <-> 2 H(+) + carbamoyl phosphate(2-) + 2 ADP + L-glutamate + phosphate  (intracellular)
   Genes: LIV_1811 or LIV_1812

51. carbamoyl-phosphate:L-aspartate carbamoyltransferase, EC 2.1.3.2
   H(+) + N-carbamoyl-L-aspartate(2-) + phosphate <-> carbamoyl phosphate(2-) + L-aspartate(1-)  (intracellular)
   Genes: LIV_1814

52. ATP:dUDP phosphotransferase, EC 2.7.4.6
   H(+) + ATP + dUDP <-> dUTP(3-) + ADP  (intracellular)
   Genes: LIV_1909

53. dATP:uridine 5'-phosphotransferase, EC 2.7.1.48
   H(+) + dADP + UMP(2-) <-> dATP + uridine  (intracellular)
   Genes: LIV_1453

54. dGTP:uridine 5'-phosphotransferase, EC 2.7.1.48
   2 H(+) + dGDP + UMP(2-) <-> uridine + dGTP(3-)  (intracellular)
   Genes: LIV_1453

55. dTTP:uridine 5'-phosphotransferase, EC 2.7.1.48
   2 H(+) + dTDP + UMP(2-) <-> uridine + dTTP(3-)  (intracellular)
   Genes: LIV_1453

56. deoxythymidine triphosphate:DNA deoxynucleotidyltransferase (DNA-directed), EC 2.7.7.7
   diphosphate(3-) + DNA <-> dTTP(3-) + DNA  (intracellular)
   Genes: LIV_0002 or LIV_0137 or LIV_1271 or LIV_1437 or LIV_1521 or LIV_1530 or LIV_2658

57. ATP:dTDP phosphotransferase, EC 2.7.4.6
   H(+) + dTDP + ATP <-> dTTP(3-) + ADP  (intracellular)
   Genes: LIV_1909

58. Uridine 5'-monophosphate phosphohydrolase, EC 3.1.3.1, 3.1.3.2, 3.1.3.25, 3.1.3.31, 3.1.3.5, 3.1.4.16
   H2O + UMP(2-) <-> uridine + phosphate  (intracellular)
   Genes: LIV_0112

59. Cytidine:orthophosphate alpha-D-ribosyltransferase, EC 2.4.2.2
   cytidine + phosphate <-> alpha-D-ribose 1-phosphate(2-) + cytosine  (intracellular)
   Genes: LIV_1974

60. Cytidine ribohydrolase, EC 3.2.2.1, 3.2.2.3, 3.2.2.8
   H2O + cytidine <-> beta-D-ribose + cytosine  (intracellular)
   Genes: LIV_1974

61. (S)-dihydroorotate:fumarate oxidoreductase, EC 1.3.98.1
   orotate + succinate(2-) <-> (S)-dihydroorotate + fumarate(2-)  (intracellular)
   Genes: LIV_1809

62. (S)-dihydroorotate amidohydrolase, EC 3.5.2.3
   H2O + (S)-dihydroorotate <-> H(+) + N-carbamoyl-L-aspartate(2-)  (intracellular)
   Genes: LIV_1813

63. (S)-dihydroorotate:quinone oxidoreductase, EC 1.3.5.2
   orotate + a quinol <-> a quinone + (S)-dihydroorotate  (intracellular)
   Genes: LIV_1809

64. (S)-dihydroorotate:NAD+ oxidoreductase, EC 1.3.1.14, 1.3.3.2, 1.3.99.11
   H(+) + NADH(2-) + orotate <-> (S)-dihydroorotate + NAD(+)  (intracellular)
   Genes: LIV_1809

65. ATP:CDP phosphotransferase, EC 2.7.4.3, 2.7.4.6
   H(+) + CDP + ATP <-> CTP(3-) + ADP  (intracellular)
   Genes: LIV_1909

66. ATP:CMP phosphotransferase, EC 2.7.4.14, 2.7.4.25, 2.7.4.3
   CDP + ADP <-> ATP + CMP  (intracellular)
   Genes: LIV_1919

Genes: LIV_2144, LIV_2145, LIV_1264, LIV_1919, LIV_1811, LIV_1812, LIV_1814, LIV_1813, LIV_1809, LIV_1807, LIV_1282, LIV_0237, LIV_0238, LIV_1802, LIV_2473, LIV_2517, LIV_1909, LIV_2472, LIV_1816, LIV_2448, LIV_1453, LIV_0112, LIV_1420, LIV_1974, LIV_1941, LIV_2302, LIV_2385, LIV_0256, LIV_0002, LIV_0137, LIV_1271, LIV_1437, LIV_1521, LIV_1530, LIV_2658, LIV_1439, LIV_1667, LIV_2616, LIV_2454, LIV_1832, LIV_1933, LIV_2734, LIV_1852, LIV_1808, LIV_2262

Subsystem: Pyrimidine metabolism